DNA replication in Legionella bozemanae

Class: Genetic information processing. Proteins placed by automatic annotation (unreviewed entries).

Member: ribonucleoside-diphosphate reductase (EC 1.17.4.1). Genes: rir1 (Lboz_2109, A0A0W0RQX0), Lboz_2108 (A0A0W0RQX3)
  a 2'-deoxyribonucleoside 5'-diphosphate + [thioredoxin]-disulfide + H2O = a ribonucleoside 5'-diphosphate + [thioredoxin]-dithiol [RHEA:23252]
